A KEGG organism pathway
Organism: Methylobacterium radiotolerans (Prokaryotes > Bacteria > Alphaproteobacteria > Methylobacterium)
Projected from a reference pathway through KEGG orthologs, so not all of it need apply to this organism.

Genes
Mrad2831_5798: AAA family ATPase, CDC48 subfamily [K13525]
Mrad2831_5467: heat shock protein Hsp90 [K04079]
Mrad2831_4118: heat shock protein Hsp20 [K13993]

Name of this pathway: Protein processing in endoplasmic reticulum - Methylobacterium radiotolerans
KEGG pathway mrd04141
Class: Genetic Information Processing > Folding, sorting and degradation
